# Multi-process regulation > ppGpp (hyperphosphorylated guanylate) signalling

Organism: Medicago truncatula
Source: MapMan bin assignment (PLAZA 5.0)

Multi-process regulation > ppGpp (hyperphosphorylated guanylate) signalling > ppGpp synthetase (CRSH) (1):
- Medtr4g123930

Multi-process regulation > ppGpp (hyperphosphorylated guanylate) signalling > bifunctional ppGpp synthetase and hydrolase (RSH) (1):
Medtr8g020880

Multi-process regulation > ppGpp (hyperphosphorylated guanylate) signalling > ppGpp hydrolase (RSH1) (1):
Medtr7g108940

Identifier: 27.13
Parent bin: Multi-process regulation
Child terms with annotated genes: Multi-process regulation > ppGpp (hyperphosphorylated guanylate) signalling > ppGpp synthetase (CRSH) (1); Multi-process regulation > ppGpp (hyperphosphorylated guanylate) signalling > bifunctional ppGpp synthetase and hydrolase (RSH) (1); Multi-process regulation > ppGpp (hyperphosphorylated guanylate) signalling > ppGpp hydrolase (RSH1) (1)
